Predicted complex B3GNT7-MTCL3
Organism: Homo sapiens
Complex Portal accession: CPX-17479

Components:
1. MTCL3 (Microtubule cross-linking factor 3, UniProt Q5TF21)
2. B3GNT7 (UDP-GlcNAc:betaGal beta-1,3-N-acetylglucosaminyltransferase 7, UniProt Q8NFL0)

hu.MAP: huMAP3_12456.1
Evidence: machine learning method evidence used in automatic assertion (ECO:0008004)